DNA replication in Neotamlana sedimentorum

Class: Genetic information processing. Proteins placed by automatic annotation (unreviewed entries).

Other members. Genes: PW52_11045 (A0A0D7W947)
